Organism: Acrocarpospora corrugata. Proteins placed by automatic annotation (unreviewed entries).

Sub-pathway: 4-amino-2-methyl-5-diphosphomethylpyrimidine from 5-amino-1-(5-phospho-D-ribosyl)imidazole
Step 2 of 3: hydroxymethylpyrimidine kinase (EC 2.7.1.49); phosphooxymethylpyrimidine kinase (EC 2.7.4.7). Genes: thiD (Acor_19740, A0A5M3VYK3)
  4-amino-5-hydroxymethyl-2-methylpyrimidine + ATP = 4-amino-2-methyl-5-(phosphooxymethyl)pyrimidine + ADP + H(+) [RHEA:23096]
  4-amino-2-methyl-5-(phosphooxymethyl)pyrimidine + ATP = 4-amino-2-methyl-5-(diphosphooxymethyl)pyrimidine + ADP [RHEA:19893]

Sub-pathway: thiamine phosphate from 4-amino-2-methyl-5-diphosphomethylpyrimidine and 4-methyl-5-(2-phosphoethyl)-thiazole
Step 1 of 1: thiamine phosphate synthase (EC 2.5.1.3). Genes: thiE (Acor_09980, A0A5M3VQ80)
  2-(2-carboxy-4-methylthiazol-5-yl)ethyl phosphate + 4-amino-2-methyl-5-(diphosphooxymethyl)pyrimidine + 2 H(+) = thiamine phosphate + CO2 + diphosphate [RHEA:47848]
  4-methyl-5-(2-phosphooxyethyl)-thiazole + 4-amino-2-methyl-5-(diphosphooxymethyl)pyrimidine + H(+) = thiamine phosphate + diphosphate [RHEA:22328]
  2-[(2R,5Z)-2-carboxy-4-methylthiazol-5(2H)-ylidene]ethyl phosphate + 4-amino-2-methyl-5-(diphosphooxymethyl)pyrimidine + 2 H(+) = thiamine phosphate + CO2 + diphosphate [RHEA:47844]

Sub-pathway: thiamine diphosphate from thiamine phosphate
Step 1 of 1: thiamine-phosphate kinase (EC 2.7.4.16). Genes: thiL (Acor_19790, A0A5M3VTJ7)
  thiamine phosphate + ATP = thiamine diphosphate + ADP [RHEA:15913]

Not placed at a step:
Member: glycine oxidase (EC 1.4.3.19). Genes: thiO_2 (Acor_09950, A0A5M3VTD9)
  glycine + O2 + H2O = glyoxylate + H2O2 + NH4(+) [RHEA:11532]
Member: tRNA uracil 4-sulfurtransferase (EC 2.8.1.4). Genes: thiI (Acor_09640, A0A5M3VVY4)
  [ThiI sulfur-carrier protein]-S-sulfanyl-L-cysteine + a uridine in tRNA + 2 reduced [2Fe-2S]-[ferredoxin] + ATP + H(+) = [ThiI sulfur-carrier protein]-L-cysteine + a 4-thiouridine in tRNA + 2 oxidized [2Fe-2S]-[ferredoxin] + AMP + diphosphate [RHEA:24176]
  [ThiS sulfur-carrier protein]-C-terminal Gly-Gly-AMP + S-sulfanyl-L-cysteinyl-[cysteine desulfurase] + AH2 = [ThiS sulfur-carrier protein]-C-terminal-Gly-aminoethanethioate + L-cysteinyl-[cysteine desulfurase] + A + AMP + 2 H(+) [RHEA:43340]
Member: thiazole synthase (EC 2.8.1.10). Genes: thiG (Acor_09930, A0A5M3VSI2)
  [ThiS sulfur-carrier protein]-C-terminal-Gly-aminoethanethioate + 2-iminoacetate + 1-deoxy-D-xylulose 5-phosphate = [ThiS sulfur-carrier protein]-C-terminal Gly-Gly + 2-[(2R,5Z)-2-carboxy-4-methylthiazol-5(2H)-ylidene]ethyl phosphate + 2 H2O + H(+) [RHEA:26297]

Pathway: thiamine diphosphate biosynthesis (cofactor biosynthesis) in Acrocarpospora corrugata.
